L-serine biosynthesis in Microbacterium ulmi

Class: Amino-acid biosynthesis. Proteins placed by automatic annotation (unreviewed entries).

Sub-pathway: L-serine from 3-phospho-D-glycerate
Step 1 of 3: phosphoglycerate dehydrogenase (EC 1.1.1.95); 2-oxoglutarate reductase (EC 1.1.1.399). Genes: HLA99_01810 (A0A7Y2PYT7)
  (2R)-3-phosphoglycerate + NAD(+) = 3-phosphooxypyruvate + NADH + H(+) [RHEA:12641]
  (R)-2-hydroxyglutarate + NAD(+) = 2-oxoglutarate + NADH + H(+) [RHEA:49612]
Step 2 of 3: phosphoserine transaminase (EC 2.6.1.52). Genes: HLA99_04085 (A0A7Y2PZ88)
  O-phospho-L-serine + 2-oxoglutarate = 3-phosphooxypyruvate + L-glutamate [RHEA:14329]
  4-(phosphooxy)-L-threonine + 2-oxoglutarate = (R)-3-hydroxy-2-oxo-4-phosphooxybutanoate + L-glutamate [RHEA:16573]
Step 3 of 3: phosphoserine phosphatase (EC 3.1.3.3). Genes: serB (HLA99_03200, A0A7Y2LYU2)
  O-phospho-L-serine + H2O = L-serine + phosphate [RHEA:21208]
  O-phospho-D-serine + H2O = D-serine + phosphate [RHEA:24873]
